# O-Antigen nucleotide sugar biosynthesis - Rousettus aegyptiacus (Egyptian rousette)
KEGG pathway ray00541
Organism: Rousettus aegyptiacus (Egyptian rousette) (Eukaryotes > Animals > Mammals > Chiroptera)
Derived from the reference map by orthology, which does not show that the pathway is active here.
Class: Metabolism > Glycan biosynthesis and metabolism

## CMP-Neu5Ac/Neu5Gc biosynthesis, animals, UDP-GlcNAc => CMP-Neu5Ac => CMP-Neu5Gc (module M00955, complete in this genome)
(1) UDP-N-acetyl-alpha-D-glucosamine => N-Acetyl-D-mannosamine. UDP-N-acetyl-alpha-D-glucosamine + H2O <=> N-Acetyl-D-mannosamine + UDP (R00414, EC 3.2.1.183). Catalysed by bifunctional UDP-N-acetylglucosamine 2-epimerase / N-acetylmannosamine kinase: GNE (107502823).
(2) N-Acetyl-D-mannosamine => N-Acetyl-D-mannosamine 6-phosphate. ATP + N-Acetyl-D-mannosamine <=> ADP + N-Acetyl-D-mannosamine 6-phosphate (R02705, EC 2.7.1.60). Catalysed by bifunctional UDP-N-acetylglucosamine 2-epimerase / N-acetylmannosamine kinase: GNE.
(3) N-Acetyl-D-mannosamine 6-phosphate <=> N-Acetylneuraminate 9-phosphate. N-Acetylneuraminate 9-phosphate + Orthophosphate <=> N-Acetyl-D-mannosamine 6-phosphate + Phosphoenolpyruvate + H2O (R04435, EC 2.5.1.56, 2.5.1.57). Catalysed by sialic acid synthase: NANS (107511690).
(4) N-Acetylneuraminate 9-phosphate => N-Acetylneuraminate. N-Acetylneuraminate 9-phosphate + H2O <=> N-Acetylneuraminate + Orthophosphate (R01805, EC 3.1.3.29). Catalysed by N-acylneuraminate-9-phosphatase: NANP (107499916).
(5) N-Acetylneuraminate <=> CMP-N-acetylneuraminate. CTP + N-Acetylneuraminate <=> Diphosphate + CMP-N-acetylneuraminate (R01117, EC 2.7.7.43). Catalysed by N-acylneuraminate/3-deoxy-D-glycero-D-galacto-nononate cytidylyltransferase: CMAS (107508579).
(6) CMP-N-acetylneuraminate => CMP-N-glycoloylneuraminate. CMP-N-acetylneuraminate + 2 Ferrocytochrome b5 + Oxygen + 2 H+ <=> CMP-N-glycoloylneuraminate + 2 Ferricytochrome b5 + H2O (R01115, EC 1.14.18.2). Catalysed by CMP-N-acetylneuraminate monooxygenase: 107508867.

## GDP-L-Fuc biosynthesis, GDP-Man => GDP-L-Fuc (module M01016, complete in this genome)
(1) GDP-mannose => GDP-4-dehydro-6-deoxy-D-mannose. GDP-mannose <=> GDP-4-dehydro-6-deoxy-D-mannose + H2O (R00888, EC 4.2.1.47). Catalysed by GDPmannose 4,6-dehydratase: GMDS (107499780).
(2) GDP-4-dehydro-6-deoxy-D-mannose => GDP-L-fucose. GDP-L-fucose + NADP+ <=> GDP-4-dehydro-6-deoxy-D-mannose + NADPH + H+ (R05692, EC 1.1.1.271). Catalysed by GDP-L-fucose synthase: GFUS (107507888).

## Further reactions
UDP-glucose => UDP-glucuronate. UDP-glucose + H2O + 2 NAD+ <=> UDP-glucuronate + 2 NADH + 2 H+ (R00286, EC 1.1.1.22). Catalysed by UDPglucose 6-dehydrogenase: UGDH (107497764).
dTDP-glucose => dTDP-4-oxo-6-deoxy-D-glucose. dTDP-glucose <=> dTDP-4-oxo-6-deoxy-D-glucose + H2O (R06513, EC 4.2.1.46). Catalysed by dTDP-glucose 4,6-dehydratase: TGDS (107513729).
D-Mannose 6-phosphate => 3-Deoxy-D-glycero-D-galacto-non-2-ulopyranosonate 9-phosphate. Phosphoenolpyruvate + D-Mannose 6-phosphate + H2O <=> 3-Deoxy-D-glycero-D-galacto-non-2-ulopyranosonate 9-phosphate + Orthophosphate (R11439, EC 2.5.1.132). Catalysed by sialic acid synthase: NANS.
3-Deoxy-D-glycero-D-galacto-non-2-ulopyranosonate => CMP-3-deoxy-D-glycero-D-galacto-non-2-ulopyranosonate. CTP + 3-Deoxy-D-glycero-D-galacto-non-2-ulopyranosonate <=> Diphosphate + CMP-3-deoxy-D-glycero-D-galacto-non-2-ulopyranosonate (R11441, EC 2.7.7.92). Catalysed by N-acylneuraminate/3-deoxy-D-glycero-D-galacto-nononate cytidylyltransferase: CMAS.
D-Mannose 1-phosphate <=> GDP-mannose. GTP + D-Mannose 1-phosphate <=> Diphosphate + GDP-mannose (R00885, EC 2.7.7.13). Catalysed by mannose-1-phosphate guanylyltransferase: GMPPB (107513360), GMPPA (107516775).
Ferrocytochrome b5 + N-Acetylneuraminate => Ferricytochrome b5 + N-Glycoloyl-neuraminate. N-Acetylneuraminate + 2 Ferrocytochrome b5 + Oxygen + 2 H+ <=> N-Glycoloyl-neuraminate + 2 Ferricytochrome b5 + H2O (R01803, EC 1.14.18.2). Catalysed by CMP-N-acetylneuraminate monooxygenase: 107508867.
N-Glycoloyl-neuraminate <=> CMP-N-glycoloylneuraminate. CTP + N-Glycoloyl-neuraminate <=> Diphosphate + CMP-N-glycoloylneuraminate (R04215, EC 2.7.7.43). Catalysed by N-acylneuraminate/3-deoxy-D-glycero-D-galacto-nononate cytidylyltransferase: CMAS.
Ferricytochrome b5 => Ferrocytochrome b5. NADH + 2 Ferricytochrome b5 <=> NAD+ + 2 Ferrocytochrome b5 + H+ (R00100, EC 1.6.2.2). Catalysed by cytochrome-b5 reductase: 107497121, CYB5R5 (107497962), 107499139, 107502994, 107505560.
N-Acetylneuraminate => N-Acetyl-D-mannosamine. N-Acetylneuraminate <=> N-Acetyl-D-mannosamine + Pyruvate (R01811, EC 4.1.3.3). Catalysed by N-acetylneuraminate lyase: NPL (107511289).
D-Glucose 1-phosphate <=> UDP-glucose. UTP + D-Glucose 1-phosphate <=> Diphosphate + UDP-glucose (R00289, EC 2.7.7.9). Catalysed by UTP--glucose-1-phosphate uridylyltransferase: UGP2 (107518306).
N-Acetyl-alpha-D-glucosamine 1-phosphate => UDP-N-acetyl-alpha-D-glucosamine. UTP + N-Acetyl-alpha-D-glucosamine 1-phosphate <=> Diphosphate + UDP-N-acetyl-alpha-D-glucosamine (R00416, EC 2.7.7.23). Catalysed by UDP-N-acetylglucosamine/UDP-N-acetylgalactosamine diphosphorylase: UAP1 (107502479), UAP1L1 (107503108).

## Modules complete in this genome
CMP-Neu5Ac/Neu5Gc biosynthesis, animals, UDP-GlcNAc => CMP-Neu5Ac => CMP-Neu5Gc (M00955)
GDP-L-Fuc biosynthesis, GDP-Man => GDP-L-Fuc (M01016)
